A KEGG organism pathway
Organism: Virgibacillus necropolis (Prokaryotes > Bacteria > Bacilli > Virgibacillus)
Derived from the reference map by orthology, which does not show that the pathway is active here.

## Genes
* CFK40_12935: phospho-N-acetylmuramoyl-pentapeptide-transferase [K01000; EC 2.7.8.13]
* alr (CFK40_19830): alanine racemase [K01775; EC 5.1.1.1]
* CFK40_20530: D-alanine--D-alanine ligase A [K01921; EC 6.3.2.4]
* CFK40_12940: UDP-N-acetylmuramoylalanyl-D-glutamate--2,6-diaminopimelate ligase [K01929; EC 6.3.2.10]
* CFK40_17250: undecaprenyldiphospho-muramoylpentapeptide beta-N-acetylglucosaminyltransferase [K02563; EC 2.4.1.227]
* CFK40_20480: carboxypeptidase [K07260; EC 3.4.17.14]

Name of this pathway: Vancomycin resistance - Virgibacillus necropolis
KEGG pathway vne01502
Class: Human Diseases > Drug resistance: antimicrobial

Vancomycin (VCM) is a glycopeptide antibiotic agent that inhibits the synthesis of peptidolgycan in the production of bacterial cell walls. It is active in most Gram-positive bacteria and acts by binding to the D-Ala-D-Ala C-terminus of pentapeptide, thus blocking the addition of subunits to the peptidoglycan backbone. The resistance to VCM was first described among enterococci in the late 1980s in Europe. Subsequently, vancomycin-resistant enteococci (VRE) have been observed in many countries. The genes encoding resistance are carried on plasmids that can tranfer themselves from cell to cell and on tranponsons that can jump from plamids to the chromosome. Up to now, at least six resistance operon types are characterized, namely VanA, VanB, VanC, VanD, VanE and VanG. The VanA and VanB operons are detected on plasmids or in the chromosome, whereas the rest are found in the chromosome. In addition, Streptomyces, which is non-pathogenic, non-glycopeptide-producing actinomycete, also shows high-level resistance to VCM. In Streptomyces, novel genes (vanK and vanJ) are characterized with no counterparts found in the resistance clusters of pathogenic bacteria. The expression of vancomycin resistance pathway is induced by the VanS-VanR two component system, and D-Ala-D-Lac or D-Ala-D-Ser dipsipeptides are formed in place of D-Ala-D-Ala dipeptide. Thus, VCM cannot bind to pentadepsipeptide[D-Lac] or pentadepsipeptide[D-Ser]. The D-Ala-D-Lac variation shows high levels of resistance to VCM, especially in VanA type, wheras the D-Ala-D-Ser variation shows low levels of resistance. The modified pepidoglycan can interact with cross-linking enzymes (PBPs), thus cell wall is successfully formed.
